Organism: Ramlibacter pinisoli. Proteins placed by automatic annotation (unreviewed entries).

Member: tRNA (guanine(46)-N(7))-methyltransferase (EC 2.1.1.33). Genes: trmB (GON04_03325, A0A6N8IRG5)
  guanosine(46) in tRNA + S-adenosyl-L-methionine = N(7)-methylguanosine(46) in tRNA + S-adenosyl-L-homocysteine [RHEA:42708]

Pathway: N(7)-methylguanine-tRNA biosynthesis (trna modification) in Ramlibacter pinisoli.
